Pathway: Propanoate metabolism - Helicobacter pullorum
KEGG pathway hpul00640
Organism: Helicobacter pullorum (Prokaryotes > Bacteria > Campylobacterota > Helicobacter)
Genes are placed on KEGG's reference pathway by orthology. The organism may not use every step.
Class: Metabolism > Carbohydrate metabolism

Reactions:
  (Z)-But-2-ene-1,2,3-tricarboxylate <=> (2S,3R)-3-Hydroxybutane-1,2,3-tricarboxylate. (2S,3R)-3-Hydroxybutane-1,2,3-tricarboxylate <=> (Z)-But-2-ene-1,2,3-tricarboxylate + H2O (R04425, EC 4.2.1.99). Catalysed by aconitate hydratase 2 / 2-methylisocitrate dehydratase: acnB (NCTC13154_00831).
  Propanoyl-CoA => 2-Oxobutanoate. 2 Oxidized ferredoxin + 2-Oxobutanoate + CoA <=> 2 Reduced ferredoxin + Propanoyl-CoA + CO2 + 2 H+ (R01199, EC 1.2.7.1). Catalysed by pyruvate ferredoxin oxidoreductase alpha subunit: porA_3 (NCTC13154_01466); pyruvate ferredoxin oxidoreductase beta subunit: porB (NCTC13154_01467); pyruvate ferredoxin oxidoreductase delta subunit: porD (NCTC13154_01465); pyruvate ferredoxin oxidoreductase gamma subunit: porC (NCTC13154_01464).
  Propanoyl phosphate <=> Propanoyl-CoA. Propanoyl-CoA + Orthophosphate <=> Propanoyl phosphate + CoA (R00921, EC 2.3.1.8). Catalysed by phosphate acetyltransferase: pta (NCTC13154_00662).
  Propanoate <=> Propanoyl phosphate. ATP + Propanoate <=> ADP + Propanoyl phosphate (R01353, EC 2.7.2.1). Catalysed by acetate kinase: ackA (NCTC13154_00661).
  Acetyl-CoA => Malonyl-CoA. ATP + Acetyl-CoA + HCO3- <=> ADP + Orthophosphate + Malonyl-CoA (R00742, EC 6.4.1.2). Catalysed by acetyl-CoA carboxylase, biotin carboxylase subunit: accC (NCTC13154_01473); acetyl-CoA carboxylase carboxyl transferase subunit alpha: accA (NCTC13154_00095); acetyl-CoA carboxylase carboxyl transferase subunit beta: accD (NCTC13154_01666); acetyl-CoA carboxylase biotin carboxyl carrier protein: accB (NCTC13154_01474).

Compounds on the reference map, across all species:
Acetyl-CoA; Succinate; Thiamin diphosphate; Malonyl-CoA; Succinyl-CoA; beta-Alanine; Propanoyl-CoA; 2-Oxobutanoate; Glycerone phosphate; Propanoate; (S)-Lactate; 3-Oxopropanoate; (S)-Lactaldehyde; Propanal; Acrylic acid; Methylglyoxal; Propane-1,2-diol; (S)-Methylmalonyl-CoA; Propynoate; Lactoyl-CoA; Propenoyl-CoA; 3-Hydroxypropanoate; (R)-Methylmalonyl-CoA; Methylmalonate; 2-Methylcitrate; beta-Alanyl-CoA; Propanoyl phosphate; (Z)-But-2-ene-1,2,3-tricarboxylate; (2S,3R)-3-Hydroxybutane-1,2,3-tricarboxylate; Hydroxyacetone; 3-Hydroxypropionyl-CoA; Propane-1-ol; Propionyladenylate; 2-Hydroxybutanoic acid; 3-Oxopropionyl-CoA; (S)-Methylmalonate semialdehyde; Enzyme N6-(lipoyl)lysine; Enzyme N6-(dihydrolipoyl)lysine; 2-(alpha-Hydroxypropyl)thiamine diphosphate; Enzyme N6-(S-propyldihydrolipoyl)lysine; 2-Methyl-trans-aconitate

Related pathways:
  Glycolysis / Gluconeogenesis; Citrate cycle (TCA cycle); Glycine, serine and threonine metabolism; Cysteine and methionine metabolism; Valine, leucine and isoleucine degradation; beta-Alanine metabolism; Pyruvate metabolism; C5-Branched dibasic acid metabolism; Pantothenate and CoA biosynthesis
